A KEGG organism pathway
Organism: Paracrocinitomix mangrovi (Prokaryotes > Bacteria > Bacteroidota > Paracrocinitomix)
Projected from a reference pathway through KEGG orthologs, so not all of it need apply to this organism.

## Reactions
  (S)-2-Hydroxyglutarate => 2-Oxoglutarate. (S)-2-Hydroxyglutarate + Quinone <=> 2-Oxoglutarate + Hydroquinone (R12217, EC 1.1.5.13). Catalysed by (S)-2-hydroxyglutarate dehydrogenase: lhgO (K6119_03765).
  Glutaryl-CoA => Crotonoyl-CoA. Glutaryl-CoA + Electron-transferring flavoprotein <=> Crotonoyl-CoA + Reduced electron-transferring flavoprotein + CO2 (R02488, EC 1.3.8.6). Catalysed by glutaryl-CoA dehydrogenase: K6119_08925.
  Acetoacetyl-CoA => Acetyl-CoA. 2 Acetyl-CoA <=> CoA + Acetoacetyl-CoA (R00238, EC 2.3.1.9). Catalysed by acetyl-CoA C-acetyltransferase: K6119_03900.
  L-2-Aminoadipate 6-semialdehyde <=> L-2-Aminoadipate (R13037). Catalysed by L-aminoadipate-semialdehyde dehydrogenase: K6119_13415.
  [Dihydrolipoyllysine-residue succinyltransferase] S-glutaryldihydrolipoyllysine => Glutaryl-CoA. Glutaryl-CoA + Enzyme N6-(dihydrolipoyl)lysine <=> CoA + [Dihydrolipoyllysine-residue succinyltransferase] S-glutaryldihydrolipoyllysine (R02571, EC 2.3.1.61). Catalysed by 2-oxoglutarate dehydrogenase E2 component (dihydrolipoamide succinyltransferase): K6119_06005, odhB (K6119_13955).
  Enzyme N6-(dihydrolipoyl)lysine => Enzyme N6-(lipoyl)lysine. Enzyme N6-(dihydrolipoyl)lysine + NAD+ <=> Enzyme N6-(lipoyl)lysine + NADH + H+ (R07618, EC 1.8.1.4). Catalysed by dihydrolipoyl dehydrogenase: K6119_00205, lpdA (K6119_00985), lpdA (K6119_05920).

## Compounds on the reference map, across all species
Acetyl-CoA; 2-Oxoglutarate; Glycine; Succinate; L-Lysine; Thiamin diphosphate; Butanoyl-CoA; Acetoacetate; 2-Oxoadipate; Acetoacetyl-CoA; L-Pipecolate; 5-Aminopentanoate; N6-(L-1,3-Dicarboxypropyl)-L-lysine; (S)-2,3,4,5-Tetrahydropyridine-2-carboxylate; Carnitine; Glutarate; Glutaryl-CoA; D-Lysine; Crotonoyl-CoA; L-2-Aminoadipate; 5-Aminopentanamide; (R)-2-Hydroxyglutarate; (3S)-3,6-Diaminohexanoate; (S)-3-Hydroxybutanoyl-CoA; 4-Trimethylammoniobutanal; 4-Trimethylammoniobutanoate; (3S,5S)-3,5-Diaminohexanoate; Procollagen 5-hydroxy-L-lysine; (3S)-3-Hydroxy-N6,N6,N6-trimethyl-L-lysine; Cadaverine; Protein lysine; N6-Acetyl-L-lysine; 5-Acetamidopentanoate; (S)-2-Hydroxyglutarate; 6-Amino-2-oxohexanoate; 5-Oxopentanoate; 5-Phosphooxy-L-lysine; (S)-5-Amino-3-oxohexanoic acid; N6,N6,N6-Trimethyl-L-lysine; D-Lysopine; L-2-Aminoadipate 6-semialdehyde; Delta1-Piperideine-2-carboxylate; 5-(D-Galactosyloxy)-L-lysine-procollagen; (2R,5S)-2,5-Diaminohexanoate; L-3-Aminobutyryl-CoA; Protein N6-methyl-L-lysine; Protein N6,N6-dimethyl-L-lysine; Protein N6,N6,N6-trimethyl-L-lysine; 6-Acetamido-2-oxohexanoate; 2-Amino-5-oxohexanoate; [Dihydrolipoyllysine-residue succinyltransferase] S-glutaryldihydrolipoyllysine; 5-Aminopentanal; Enzyme N6-(lipoyl)lysine; Enzyme N6-(dihydrolipoyl)lysine; L-Hydroxylysine; 4-Carboxy-1-hydroxybutyryl-ThPP

The pathway described above: Lysine degradation - Paracrocinitomix mangrovi
KEGG pathway crm00310
Class: Metabolism > Amino acid metabolism

## Related pathways
  Citrate cycle (TCA cycle); Lysine biosynthesis; Biotin metabolism
